Chorismate biosynthesis in Brevibacterium siliguriense

Class: Metabolic intermediate biosynthesis. Proteins placed by automatic annotation (unreviewed entries).

Sub-pathway: chorismate from D-erythrose 4-phosphate and phosphoenolpyruvate
Step 1 of 7: 3-deoxy-7-phosphoheptulonate synthase (EC 2.5.1.54). Genes: SAMN04489752_1957 (A0A1H1T4B6)
  D-erythrose 4-phosphate + phosphoenolpyruvate + H2O = 7-phospho-2-dehydro-3-deoxy-D-arabino-heptonate + phosphate [RHEA:14717]
Step 2 of 7: 3-dehydroquinate synthase (EC 4.2.3.4). Genes: aroB (SAMN04489752_2148, A0A1H1TU59)
  7-phospho-2-dehydro-3-deoxy-D-arabino-heptonate = 3-dehydroquinate + phosphate [RHEA:21968]
Step 3 of 7: 3-dehydroquinate dehydratase (EC 4.2.1.10). Genes: aroD (SAMN04489752_0742, A0A1H1NJ30), aroQ (SAMN04489752_0970, A0A1H1PEH9)
  3-dehydroquinate = 3-dehydroshikimate + H2O [RHEA:21096]
Step 4 of 7: shikimate dehydrogenase (NADP(+)) (EC 1.1.1.25); quinate/shikimate dehydrogenase [NAD(P)(+)] (EC 1.1.1.282); quinate/shikimate dehydrogenase (NAD(+)) (EC 1.1.1.24). Genes: aroE (SAMN04489752_0971, A0A1H1PEN7)
  shikimate + NADP(+) = 3-dehydroshikimate + NADPH + H(+) [RHEA:17737]
  L-quinate + NAD(+) = 3-dehydroquinate + NADH + H(+) [RHEA:22364]
  shikimate + NAD(+) = 3-dehydroshikimate + NADH + H(+) [RHEA:17741]
Step 5 of 7: shikimate kinase (EC 2.7.1.71). Genes: aroK (SAMN04489752_2147, A0A1H1TTU5)
  shikimate + ATP = 3-phosphoshikimate + ADP + H(+) [RHEA:13121]
Step 6 of 7: 3-phosphoshikimate 1-carboxyvinyltransferase (EC 2.5.1.19). Genes: aroA (SAMN04489752_2535, A0A1H1V5H9)
  3-phosphoshikimate + phosphoenolpyruvate = 5-O-(1-carboxyvinyl)-3-phosphoshikimate + phosphate [RHEA:21256]
Step 7 of 7: chorismate synthase (EC 4.2.3.5). Genes: aroC (SAMN04489752_2146, A0A1H1TTX3)
  5-O-(1-carboxyvinyl)-3-phosphoshikimate = chorismate + phosphate [RHEA:21020]
